Protein translocation > mitochondrion > inner mitochondrion membrane TIM translocation system > Tim17 component
Ostreococcus lucimarinus, MapMan bin assignment (Mercator4 X4, Ensembl Plants 39)

Identifier: 23.2.3.4
Parent bin: Protein translocation > mitochondrion > inner mitochondrion membrane TIM translocation system

Genes assigned to this bin (1):
- OSTLU_7704 (MPT family transporter: inner membrane translocase (import) Tim17)
